A KEGG organism pathway
Organism: Rhizobium etli bv. mimosae Mim1 (Prokaryotes > Bacteria > Alphaproteobacteria > Rhizobium)
The steps and any description are KEGG's general ones. This genome's genes are matched to them by orthology.

[Reactions]
* Trinitrotoluene => 4-Hydroxylamino-2,6-dinitrotoluene. Trinitrotoluene + 2 NADPH + 2 H+ <=> 4-Hydroxylamino-2,6-dinitrotoluene + 2 NADP+ + H2O (R08014, EC 1.-.-.-). Catalysed by N-ethylmaleimide reductase: REMIM1_CH03020.
* 2,4-Diamino-6-nitrotoluene <=> 2,4-Diamino-6-hydroxylaminotoluene (R08034, EC 1.12.99.6). Catalysed by hydrogenase large subunit: hupB (REMIM1_PE00162); hydrogenase small subunit: hupA (REMIM1_PE00161); uptake hydrogenase large subunit: hupK (REMIM1_PE00170).
* Trinitrotoluene => 4-Hydroxylamino-2,6-dinitrotoluene. Trinitrotoluene + 2 NADH + 2 H+ <=> 4-Hydroxylamino-2,6-dinitrotoluene + 2 NAD+ + H2O (R08017, EC 1.-.-.-). Catalysed by N-ethylmaleimide reductase: REMIM1_CH03020.
* Trinitrotoluene => 2-Hydroxylamino-4,6-dinitrotoluene. Trinitrotoluene + 2 NADH + 2 H+ <=> 2-Hydroxylamino-4,6-dinitrotoluene + 2 NAD+ + H2O (R08042, EC 1.-.-.-). Catalysed by N-ethylmaleimide reductase: REMIM1_CH03020.

Name of this pathway: Nitrotoluene degradation - Rhizobium etli bv. mimosae Mim1
KEGG pathway rel00633
Class: Metabolism > Xenobiotics biodegradation and metabolism
